A KEGG organism pathway
Organism: Ictalurus punctatus (channel catfish) (Eukaryotes > Animals > Fishes > Siluriformes)
Projected from a reference pathway through KEGG orthologs, so not all of it need apply to this organism.

Reaction sequence 1:
Step 1: L-Glutamate => 4-Aminobutanoate. L-Glutamate <=> 4-Aminobutanoate + CO2 (R00261, EC 4.1.1.15). Catalysed by glutamate decarboxylase: gad1a (108266829), gad1b (108271649), gad2 (108272908), gad3 (108280641).
Step 2: 4-Aminobutanoate <=> Succinate semialdehyde. 4-Aminobutanoate + 2-Oxoglutarate <=> Succinate semialdehyde + L-Glutamate (R01648, EC 2.6.1.19). Catalysed by 4-aminobutyrate aminotransferase / (S)-3-amino-2-methylpropionate transaminase: abat (108278404).
Step 3: Succinate semialdehyde => Succinate. Succinate semialdehyde + NAD+ + H2O <=> Succinate + NADH + H+ (R00713, EC 1.2.1.24). Catalysed by succinate-semialdehyde dehydrogenase: aldh5a1 (108270702).

Reaction sequence 2 (genes listed for only part of it):
Step 1: Acetyl-CoA <=> Acetoacetyl-CoA. 2 Acetyl-CoA <=> CoA + Acetoacetyl-CoA (R00238, EC 2.3.1.9). Catalysed by acetyl-CoA C-acetyltransferase: acat2 (100528074), acat1 (108276917).
Step 2: Acetoacetyl-CoA + Acetyl-CoA => (S)-3-Hydroxy-3-methylglutaryl-CoA. (S)-3-Hydroxy-3-methylglutaryl-CoA + CoA <=> Acetyl-CoA + H2O + Acetoacetyl-CoA (R01978, EC 2.3.3.10). Catalysed by hydroxymethylglutaryl-CoA synthase: hmgcs1 (108277226).
Step 3: (S)-3-Hydroxy-3-methylglutaryl-CoA => Acetoacetate + Acetyl-CoA. (S)-3-Hydroxy-3-methylglutaryl-CoA <=> Acetyl-CoA + Acetoacetate (R01360, EC 4.1.3.4). Catalysed by hydroxymethylglutaryl-CoA lyase: hmgcl (108269453).
Step 4: Acetoacetate <=> (R)-3-Hydroxybutanoate. (R)-3-Hydroxybutanoate + NAD+ <=> Acetoacetate + NADH + H+ (R01361, EC 1.1.1.30). Catalysed by 3-hydroxybutyrate dehydrogenase: bdh1 (108272495).
Step 5: From the product of step 3: Acetoacetate => Acetone. Reaction R01366. No gene is listed for this step.

Further reactions:
  Acetoacetate <=> Acetoacetyl-CoA. Succinyl-CoA + Acetoacetate <=> Succinate + Acetoacetyl-CoA (R00410, EC 2.8.3.5). Catalysed by 3-oxoacid CoA-transferase: oxct1a (108265146).
  Acetoacetate => Acetoacetyl-CoA. ATP + Acetoacetate + CoA <=> AMP + Diphosphate + Acetoacetyl-CoA (R01357, EC 6.2.1.16). Catalysed by acetoacetyl-CoA synthetase: aacs (108255395).
  Butanoyl-CoA => Crotonoyl-CoA. Butanoyl-CoA + FAD <=> FADH2 + Crotonoyl-CoA (R01175, EC 1.3.8.1). Catalysed by butyryl-CoA dehydrogenase: acads (100305084).
  Butanoic acid => Butanoyl-CoA. ATP + Butanoic acid + CoA <=> AMP + Diphosphate + Butanoyl-CoA (R01176, EC 6.2.1.2). Catalysed by medium-chain acyl-CoA synthetase: acsm3 (108280839).
  Crotonoyl-CoA <=> (S)-3-Hydroxybutanoyl-CoA. (S)-3-Hydroxybutanoyl-CoA <=> Crotonoyl-CoA + H2O (R03026, EC 4.2.1.17). Catalysed by enoyl-CoA hydratase: echs1 (100528847); enoyl-CoA hydratase / 3-hydroxyacyl-CoA dehydrogenase / 3,2-trans-enoyl-CoA isomerase: ehhadh (108266325); enoyl-CoA hydratase / long-chain 3-hydroxyacyl-CoA dehydrogenase: hadhab (100304971), hadhaa (108257474).
  (S)-3-Hydroxybutanoyl-CoA <=> Acetoacetyl-CoA. (S)-3-Hydroxybutanoyl-CoA + NAD+ <=> Acetoacetyl-CoA + NADH + H+ (R01975, EC 1.1.1.35). Catalysed by 3-hydroxyacyl-CoA dehydrogenase: hadh (100528694); enoyl-CoA hydratase / 3-hydroxyacyl-CoA dehydrogenase / 3,2-trans-enoyl-CoA isomerase: ehhadh.
  2-Oxoglutarate => 2-Hydroxyglutarate. 2-Hydroxyglutarate + FAD <=> 2-Oxoglutarate + FADH2 (R03534, EC 1.1.99.2). Catalysed by 2-hydroxyglutarate dehydrogenase: l2hgdh (108263080).

The pathway described above: Butanoate metabolism - Ictalurus punctatus (channel catfish)
KEGG pathway ipu00650
Class: Metabolism > Carbohydrate metabolism

Modules complete in this genome:
  GABA (gamma-Aminobutyrate) shunt (M00027)
